# Cytoskeleton > actin and tubulin folding > CCT chaperonin folding complex

Organism: Ostreococcus lucimarinus
Source: MapMan bin assignment (Mercator4 X4, Ensembl Plants 39)

Cytoskeleton > actin and tubulin folding > CCT chaperonin folding complex > CCT1 alpha subunit (1):
OSTLU_34049

Cytoskeleton > actin and tubulin folding > CCT chaperonin folding complex > CCT2 beta subunit (1):
- OSTLU_42602 (hypothetical protein)

Cytoskeleton > actin and tubulin folding > CCT chaperonin folding complex > CCT3 gamma subunit (2):
- OSTLU_19811 (predicted protein)
- OSTLU_25908 (predicted protein)

Cytoskeleton > actin and tubulin folding > CCT chaperonin folding complex > CCT4 delta subunit (1):
- OSTLU_87451 (hypothetical protein)

Cytoskeleton > actin and tubulin folding > CCT chaperonin folding complex > CCT5 epsilon subunit (1):
- OSTLU_49043 (predicted protein)

Cytoskeleton > actin and tubulin folding > CCT chaperonin folding complex > CCT6 zeta subunit (2):
OSTLU_19801 OSTLU_29714

Cytoskeleton > actin and tubulin folding > CCT chaperonin folding complex > CCT7 eta subunit (1):
OSTLU_25463

Cytoskeleton > actin and tubulin folding > CCT chaperonin folding complex > CCT8 theta subunit (1):
- OSTLU_34150 (predicted protein)

Identifier: 20.3.1
Parent bin: Cytoskeleton > actin and tubulin folding
Child terms with annotated genes: Cytoskeleton > actin and tubulin folding > CCT chaperonin folding complex > CCT1 alpha subunit (1); Cytoskeleton > actin and tubulin folding > CCT chaperonin folding complex > CCT2 beta subunit (1); Cytoskeleton > actin and tubulin folding > CCT chaperonin folding complex > CCT3 gamma subunit (2); Cytoskeleton > actin and tubulin folding > CCT chaperonin folding complex > CCT4 delta subunit (1); Cytoskeleton > actin and tubulin folding > CCT chaperonin folding complex > CCT5 epsilon subunit (1); Cytoskeleton > actin and tubulin folding > CCT chaperonin folding complex > CCT6 zeta subunit (2); Cytoskeleton > actin and tubulin folding > CCT chaperonin folding complex > CCT7 eta subunit (1); Cytoskeleton > actin and tubulin folding > CCT chaperonin folding complex > CCT8 theta subunit (1)
